Organism: Streptomyces silvensis. Proteins placed by automatic annotation (unreviewed entries).

Member: anhydro-N-acetylmuramic acid kinase (EC 2.7.1.170). Genes: anmK (AT728_35885, A0A0W7WUT0)
  1,6-anhydro-N-acetyl-beta-muramate + ATP + H2O = N-acetyl-D-muramate 6-phosphate + ADP + H(+) [RHEA:24952]

Pathway: 1,6-anhydro-N-acetylmuramate degradation (amino-sugar metabolism) in Streptomyces silvensis.
